DUMP biosynthesis in Saccharopolyspora shandongensis

Class: Pyrimidine metabolism. Proteins placed by automatic annotation (unreviewed entries).

Sub-pathway: dUMP from dCTP
Step 1 of 1: dCTP deaminase (dUMP-forming) (EC 3.5.4.30). Genes: dcd (SAMN05216215_100785, A0A1H2YMH7)
  dCTP + 2 H2O = dUMP + NH4(+) + diphosphate [RHEA:19205]

Sub-pathway: dUMP from dCTP (dUTP route)
Step 2 of 2: dUTP diphosphatase (EC 3.6.1.23). Genes: dut (SAMN05216215_100991, A0A1H3ADJ6)
  dUTP + H2O = dUMP + diphosphate + H(+) [RHEA:10248]
